Betaine biosynthesis via choline pathway in Lepidothrix coronata

Class: Amine and polyamine biosynthesis. Proteins placed by automatic annotation (unreviewed entries).

Sub-pathway: betaine aldehyde from choline (cytochrome c reductase route)
Step 1 of 1: choline dehydrogenase (EC 1.1.99.1). Genes: CHDH (A0A6J0HLE9)
  choline + A = betaine aldehyde + AH2 [RHEA:17433]
